Coenzyme A biosynthesis in Thermoactinomyces intermedius

Class: Cofactor biosynthesis. Proteins placed by automatic annotation (unreviewed entries).

Sub-pathway: CoA from (R)-pantothenate
Step 1 of 5: pantothenate kinase (EC 2.7.1.33). Genes: coaX (I8U20_09690, A0A8I1AEG7)
  (R)-pantothenate + ATP = (R)-4'-phosphopantothenate + ADP + H(+) [RHEA:16373]
Step 3 of 5: phosphopantothenoylcysteine decarboxylase (EC 4.1.1.36); phosphopantothenate--cysteine ligase (CTP) (EC 6.3.2.5). Genes: coaBC (I8U20_02820, A0A8I1DE26)
  N-[(R)-4-phosphopantothenoyl]-L-cysteine + H(+) = (R)-4'-phosphopantetheine + CO2 [RHEA:16793]
  (R)-4'-phosphopantothenate + L-cysteine + CTP = N-[(R)-4-phosphopantothenoyl]-L-cysteine + CMP + diphosphate + H(+) [RHEA:19397]
Step 4 of 5: pantetheine-phosphate adenylyltransferase (EC 2.7.7.3). Genes: coaD (I8U20_02950, A0A8I1AA91)
  (R)-4'-phosphopantetheine + ATP + H(+) = 3'-dephospho-CoA + diphosphate [RHEA:19801]
Step 5 of 5: dephospho-CoA kinase (EC 2.7.1.24). Genes: coaE (I8U20_05460, A0A8I1ACS8)
  3'-dephospho-CoA + ATP = ADP + CoA + H(+) [RHEA:18245]
